Lipoprotein biosynthesis (diacylglyceryl transfer) in Lihuaxuella thermophila

Class: Protein modification. Proteins placed by automatic annotation (unreviewed entries).

Member: phosphatidylglycerol--prolipoprotein diacylglyceryl transferase (EC 2.5.1.145). Genes: lgt (SAMN05444955_11279, A0A1H8GUG4)
  L-cysteinyl-[prolipoprotein] + a 1,2-diacyl-sn-glycero-3-phospho-(1'-sn-glycerol) = an S-1,2-diacyl-sn-glyceryl-L-cysteinyl-[prolipoprotein] + sn-glycerol 1-phosphate + H(+) [RHEA:56712]
